MapMan bin: RNA processing > RNA modification > pseudouridylation
Species: Eucalyptus grandis
Database: MapMan bin assignment (PLAZA 5.0)
Identifier: 16.5.3
Parent bin: RNA processing > RNA modification
Child terms with annotated genes: RNA processing > RNA modification > pseudouridylation > tRNA pseudouridine synthase (TruA) (10); RNA processing > RNA modification > pseudouridylation > tRNA pseudouridine synthase (TruB) (1); RNA processing > RNA modification > pseudouridylation > tRNA pseudouridine synthase (TruD) (2); RNA processing > RNA modification > pseudouridylation > dual-specificity tRNA/rRNA pseudouridine synthase (RluA) (12); RNA processing > RNA modification > pseudouridylation > tRNA pseudouridine synthase (Pus10) (1)

RNA processing > RNA modification > pseudouridylation > tRNA pseudouridine synthase (TruA) (10):
- LOC104439563 (tRNA pseudouridine synthase A)
- LOC104451663 (tRNA pseudouridine synthase A)
- LOC104420000 (tRNA pseudouridine synthase A)
- LOC104428473 (uncharacterized LOC104428473)
- LOC104421092 (tRNA pseudouridine(38/39) synthase)
- LOC104434080 (tRNA pseudouridine synthase A)
- LOC104449568 (tRNA pseudouridine(38/39) synthase)
- LOC104418058 (uncharacterized LOC104418058)
- Eucgr.F00074
- LOC104423165 (putative tRNA pseudouridine synthase)

RNA processing > RNA modification > pseudouridylation > tRNA pseudouridine synthase (TruB) (1):
- LOC104422653 (uncharacterized LOC104422653)

RNA processing > RNA modification > pseudouridylation > tRNA pseudouridine synthase (TruD) (2):
- Eucgr.B02108
- LOC104430336 (multisubstrate pseudouridine synthase 7)

RNA processing > RNA modification > pseudouridylation > dual-specificity tRNA/rRNA pseudouridine synthase (RluA) (12):
- LOC104428251 (RNA pseudouridine synthase 1)
- LOC104450440 (RNA pseudouridine synthase 2, chloroplastic)
- Eucgr.K02689
- LOC104448796 (RNA pseudouridine synthase 7)
- Eucgr.K02697
- LOC104450701 (RNA pseudouridine synthase 3, mitochondrial)
- LOC104454200 (RNA pseudouridine synthase 5)
- LOC104414608 (RNA pseudouridine synthase 4, mitochondrial)
- LOC104426125 (RNA pseudouridine synthase 7)
- LOC104453142 (RNA pseudouridine synthase 4, mitochondrial)
- LOC104416560 (RNA pseudouridine synthase 7)
- LOC104416549 (RNA pseudouridine synthase 7)

RNA processing > RNA modification > pseudouridylation > tRNA pseudouridine synthase (Pus10) (1):
LOC104450297
